Prephenate biosynthesis in Oryzomonas japonica

Class: Metabolic intermediate biosynthesis. Proteins placed by automatic annotation (unreviewed entries).

Sub-pathway: prephenate from chorismate
Step 1 of 1: chorismate mutase (EC 5.4.99.5); prephenate dehydratase (EC 4.2.1.51). Genes: pheA (F6V25_03890, A0A7J4ZTP2)
  chorismate = prephenate [RHEA:13897]
  prephenate + H(+) = 3-phenylpyruvate + CO2 + H2O [RHEA:21648]
